Tetrahydrofolate biosynthesis in Aspergillus sydowii CBS 593.65

Class: Cofactor biosynthesis. Proteins placed by automatic annotation (unreviewed entries).

Sub-pathway: 4-aminobenzoate from chorismate
Step 1 of 2: aminodeoxychorismate synthase (EC 2.6.1.85). Genes: ASPSYDRAFT_51739 (A0A1L9SZH1)
  chorismate + L-glutamine = 4-amino-4-deoxychorismate + L-glutamate [RHEA:11672]

Sub-pathway: 7,8-dihydrofolate from 2-amino-4-hydroxy-6-hydroxymethyl-7,8-dihydropteridine diphosphate and 4-aminobenzoate
Step 1 of 2: dihydropteroate synthase (EC 2.5.1.15); 2-amino-4-hydroxy-6-hydroxymethyldihydropteridine diphosphokinase (EC 2.7.6.3); dihydroneopterin aldolase (EC 4.1.2.25). Genes: ASPSYDRAFT_965255 (A0A1L9TGZ9)
  (7,8-dihydropterin-6-yl)methyl diphosphate + 4-aminobenzoate = 7,8-dihydropteroate + diphosphate [RHEA:19949]
  6-hydroxymethyl-7,8-dihydropterin + ATP = (7,8-dihydropterin-6-yl)methyl diphosphate + AMP + H(+) [RHEA:11412]
  7,8-dihydroneopterin = 6-hydroxymethyl-7,8-dihydropterin + glycolaldehyde [RHEA:10540]

Not placed at a step:
Other members. Genes: ASPSYDRAFT_126253 (A0A1L9TH92)
